Cyanoamino acid metabolism - Actinomadura parvosata subsp. kistnae
KEGG pathway noa00460
Organism: Actinomadura parvosata subsp. kistnae (Prokaryotes > Bacteria > Actinomycetota > Nonomuraea)
Derived from the reference map by orthology, which does not show that the pathway is active here.
Class: Metabolism > Metabolism of other amino acids

## Reactions
- 3-Cyano-L-alanine => gamma-Glutamyl-beta-cyanoalanine. 3-Cyano-L-alanine + L-Glutamate <=> gamma-Glutamyl-beta-cyanoalanine + H2O (R03970, EC 2.3.2.2). Catalysed by gamma-glutamyltranspeptidase / glutathione hydrolase: BKM31_00125, BKM31_33765, BKM31_37990.
- 3-Aminopropiononitrile => gamma-Glutamyl-beta-aminopropiononitrile. 3-Aminopropiononitrile + L-Glutamate <=> gamma-Glutamyl-beta-aminopropiononitrile + H2O (R03971, EC 2.3.2.2). Catalysed by gamma-glutamyltranspeptidase / glutathione hydrolase: BKM31_00125, BKM31_33765, BKM31_37990.
- Dhurrin => (S)-4-Hydroxymandelonitrile. Dhurrin + H2O <=> (S)-4-Hydroxymandelonitrile + beta-D-Glucose (R10035, EC 3.2.1.21). Catalysed by beta-glucosidase: BKM31_13190, BKM31_20755, BKM31_20770, BKM31_29175, BKM31_31145, BKM31_39445, BKM31_39510, BKM31_58255; beta-glucosidase: BKM31_02650, BKM31_05970, BKM31_13200, BKM31_23220, BKM31_26335, BKM31_32915, BKM31_36905, BKM31_53920.
- Glycine <=> L-Serine. 5,10-Methylenetetrahydrofolate + Glycine + H2O <=> Tetrahydrofolate + L-Serine (R00945, EC 2.1.2.1). Catalysed by glycine hydroxymethyltransferase: glyA (BKM31_01355), BKM31_17250, BKM31_36510.
- Prunasin => Mandelonitrile. Prunasin + H2O <=> Mandelonitrile + D-Glucose (R02558, EC 3.2.1.21). Catalysed by beta-glucosidase: BKM31_13190, BKM31_20755, BKM31_20770, BKM31_29175, BKM31_31145, BKM31_39445, BKM31_39510, BKM31_58255; beta-glucosidase: BKM31_02650, BKM31_05970, BKM31_13200, BKM31_23220, BKM31_26335, BKM31_32915, BKM31_36905, BKM31_53920.
- Amygdalin => Prunasin. Prunasin + D-Glucose <=> Amygdalin + H2O (R02985, EC 3.2.1.21). Catalysed by beta-glucosidase: BKM31_13190, BKM31_20755, BKM31_20770, BKM31_29175, BKM31_31145, BKM31_39445, BKM31_39510, BKM31_58255; beta-glucosidase: BKM31_02650, BKM31_05970, BKM31_13200, BKM31_23220, BKM31_26335, BKM31_32915, BKM31_36905, BKM31_53920.
- Lotaustralin => (2R)-2-Hydroxy-2-methylbutanenitrile. Lotaustralin + H2O <=> (2R)-2-Hydroxy-2-methylbutanenitrile + beta-D-Glucose (R10039, EC 3.2.1.21). Catalysed by beta-glucosidase: BKM31_13190, BKM31_20755, BKM31_20770, BKM31_29175, BKM31_31145, BKM31_39445, BKM31_39510, BKM31_58255; beta-glucosidase: BKM31_02650, BKM31_05970, BKM31_13200, BKM31_23220, BKM31_26335, BKM31_32915, BKM31_36905, BKM31_53920.
- Linamarin => Acetone cyanohydrin. Linamarin + H2O <=> Acetone cyanohydrin + beta-D-Glucose (R10040, EC 3.2.1.21). Catalysed by beta-glucosidase: BKM31_13190, BKM31_20755, BKM31_20770, BKM31_29175, BKM31_31145, BKM31_39445, BKM31_39510, BKM31_58255; beta-glucosidase: BKM31_02650, BKM31_05970, BKM31_13200, BKM31_23220, BKM31_26335, BKM31_32915, BKM31_36905, BKM31_53920.

## Compounds on the reference map, across all species
Ammonia; Glycine; L-Aspartate; L-Serine; L-Phenylalanine; L-Tyrosine; L-Cysteine; L-Asparagine; L-Valine; Glutamate; L-Isoleucine; Formamide; Mandelonitrile; Prunasin; Hydrogen cyanide; Alanine; Linamarin; 3-Cyano-L-alanine; Acetone cyanohydrin; N-Hydroxy-L-tyrosine; (E)-2-Methylpropanal oxime; (S)-4-Hydroxymandelonitrile; (E)-4-Hydroxyphenylacetaldoxime; Dhurrin; 3-Aminopropiononitrile; gamma-Glutamyl-beta-cyanoalanine; alpha-Aminopropiononitrile; gamma-Amino-gamma-cyanobutanoate; gamma-Glutamyl-beta-aminopropiononitrile; Amygdalin; Lotaustralin; N,N-Dihydroxy-L-tyrosine; Phenylacetonitrile; (Z)-Phenylacetaldehyde oxime; (2R)-2-Hydroxy-2-methylbutanenitrile; (E)-2-Methylbutanal oxime; N-Hydroxy-L-phenylalanine; (E)-Phenylacetaldoxime; N,N-Dihydroxy-L-phenylalanine; N-Hydroxy-L-isoleucine; N,N-Dihydroxy-L-isoleucine; (Z)-2-Methylbutanal oxime; N-Hydroxy-L-valine; N,N-Dihydroxy-L-valine; (Z)-2-Methylpropanal oxime

## Related pathways
- Alanine, aspartate and glutamate metabolism; Glycine, serine and threonine metabolism; Cysteine and methionine metabolism; Valine, leucine and isoleucine biosynthesis; Tyrosine metabolism; Phenylalanine metabolism; beta-Alanine metabolism; Selenocompound metabolism; D-Amino acid metabolism; Glutathione metabolism; Nitrogen metabolism
